Pyridoxal 5'-phosphate salvage in Serratia ficaria

Class: Cofactor metabolism. Proteins placed by automatic annotation (unreviewed entries).

Sub-pathway: pyridoxal 5'-phosphate from pyridoxal
Step 1 of 1: pyridoxal kinase (EC 2.7.1.35). Genes: pdxY (SAMEA4384070_02285, A0A240BYV0)
  pyridoxal + ATP = pyridoxal 5'-phosphate + ADP + H(+) [RHEA:10224]

Sub-pathway: pyridoxal 5'-phosphate from pyridoxine 5'-phosphate
Step 1 of 1: pyridoxal 5'-phosphate synthase (EC 1.4.3.5). Genes: pdxH (SAMEA4384070_02283, A0A240BZ61)
  pyridoxine 5'-phosphate + O2 = pyridoxal 5'-phosphate + H2O2 [RHEA:15149]
  pyridoxamine 5'-phosphate + O2 + H2O = pyridoxal 5'-phosphate + H2O2 + NH4(+) [RHEA:15817]
